Molybdopterin biosynthesis in Actinotignum schaalii CCUG 27420

Genome GCF_000724605.1 (Actinomycetota); 1 of 12 orthologous groups present.

- MoeA, Molybdopterin Mo-transferase (COG0303; EC 2.10.1.1): FB03_RS04705 (WP_026428415.1, 408 aa)
Not found in this genome: ModA (COG0725), ModB (COG4149), ModC (COG4148), MoaA (COG2896), MoaC (COG0315), MoaE (COG0314), MoaD (COG1977), MobA (COG0746), MobB (COG1763), ThiF (COG0476), MoaB (COG0521)
